Organism: Antarcticibacterium flavum. Proteins placed by automatic annotation (unreviewed entries).

Sub-pathway: 1,4-dihydroxy-2-naphthoate from chorismate
Step 2 of 7: 2-succinyl-5-enolpyruvyl-6-hydroxy-3-cyclohexene-1-carboxylic-acid synthase (EC 2.2.1.9). Genes: menD (FHG64_04255, A0A5B7X008)
  isochorismate + 2-oxoglutarate + H(+) = 5-enolpyruvoyl-6-hydroxy-2-succinyl-cyclohex-3-ene-1-carboxylate + CO2 [RHEA:25593]
Step 6 of 7: 1,4-dihydroxy-2-naphthoyl-CoA synthase (EC 4.1.3.36). Genes: menB (FHG64_04235, A0A5B7X232)
  2-succinylbenzoyl-CoA + H(+) = 1,4-dihydroxy-2-naphthoyl-CoA + H2O [RHEA:26562]

Pathway: 1,4-dihydroxy-2-naphthoate biosynthesis (quinol/quinone metabolism) in Antarcticibacterium flavum.
